# Protein homeostasis > ubiquitin-proteasome system > 26S proteasome > regulation > assembly quality control factor (ECM29)

Organism: Lotus japonicus
Source: MapMan bin assignment (MapMan store resource 543)

Genes assigned to this bin (1):
- lotjagi1g1v0052500

Identifier: 19.2.5.3.2
Parent bin: Protein homeostasis > ubiquitin-proteasome system > 26S proteasome > regulation
